D-tagatose 6-phosphate degradation in Eubacterium coprostanoligenes

Class: Carbohydrate metabolism. Proteins placed by automatic annotation (unreviewed entries).

Sub-pathway: D-glyceraldehyde 3-phosphate and glycerone phosphate from D-tagatose 6-phosphate
Step 1 of 2: tagatose-6-phosphate kinase (EC 2.7.1.144). Genes: SAMN02745114_01611 (A0A1T4NIY9)
  D-tagatofuranose 6-phosphate + ATP = D-tagatofuranose 1,6-bisphosphate + ADP + H(+) [RHEA:12420]
